Protein neddylation in Oryza glaberrima

Class: Protein modification. Proteins placed by automatic annotation (unreviewed entries).

Other members. Genes: LOC127767996 (I1PGT4)
